ABA biosynthesis and mediated signaling

Organism: Triticum spelta subsp. spelta
Source: Plant Reactome R-TSP-3899368

Inferred computationally, by protein orthology, from the curated rice pathway; names of forms and residue numbers follow that pathway's proteins.

Part of: Hormone signaling, transport, and metabolism
Child pathways:
- Abscisic acid biosynthesis
- Abscisic acid (ABA) mediated signaling

Members (sub-pathways included) (52): TraesTSP1A01G388800, TraesTSP1B01G400700, TraesTSP1D01G397400, TraesTSP2A01G272000, TraesTSP2A01G427900, TraesTSP2A01G489700, TraesTSP2B01G303700, TraesTSP2B01G453000, TraesTSP2B01G518200, TraesTSP2D01G280700, TraesTSP2D01G430000, TraesTSP2D01G496400, TraesTSP4A01G098100, TraesTSP4B01G225600, TraesTSP4D01G225500, TraesTSP5A01G033800, TraesTSP5A01G075500, TraesTSP5A01G392900, TraesTSP5A01G449400, TraesTSP5A01G449500, TraesTSP5A01G449600, TraesTSP5A01G449700, TraesTSP5A01G449800, TraesTSP5A01G450100, TraesTSP5A01G490400, TraesTSP5B01G083300, TraesTSP5B01G410500, TraesTSP5B01G468400, TraesTSP5B01G468500, TraesTSP5B01G468700, TraesTSP5B01G468900, TraesTSP5B01G518900, TraesTSP5D01G044800, TraesTSP5D01G090900, TraesTSP5D01G415900, TraesTSP5D01G472600, TraesTSP5D01G472800, TraesTSP5D01G472900, TraesTSP5D01G473000, TraesTSP5D01G473200, TraesTSP5D01G517200, TraesTSP6A01G133800, TraesTSP6D01G159700, TraesTSP6D01G159800, TraesTSP7B01G450400, TraesTSP7B01G451600, TraesTSP7B01G451700, TraesTSP7D01G547900, TraesTSP7D01G548100, TraesTSP7D01G548200, TraesTSP7D01G548300, TraesTSP7D01G548400